Nutrient uptake > phosphorus assimilation > phosphate uptake > phosphate transporter (PHT1)
Zoysia japonica ssp. nagirizaki, MapMan bin assignment (PLAZA 5.0)

Identifier: 25.3.2.1
Parent bin: Nutrient uptake > phosphorus assimilation > phosphate uptake

Genes assigned to this bin (23):
- Zjn_sc00002.1.g14180.1.am.mk
- Zjn_sc00002.1.g15270.1.sm.mk
- Zjn_sc00003.1.g12190.1.am.mk
- Zjn_sc00003.1.g12200.1.sm.mk
- Zjn_sc00014.1.g10660.1.sm.mk
- Zjn_sc00015.1.g08210.1.sm.mk
- Zjn_sc00020.1.g06400.1.sm.mk
- Zjn_sc00029.1.g00800.1.am.mk
- Zjn_sc00035.1.g02050.1.am.mk
- Zjn_sc00036.1.g00290.1.am.mk
- Zjn_sc00042.1.g01340.1.sm.mk
- Zjn_sc00042.1.g01350.1.am.mk
- Zjn_sc00078.1.g03440.1.am.mk
- Zjn_sc00107.1.g00890.1.sm.mk
- Zjn_sc00108.1.g00700.1.am.mk
- Zjn_sc00108.1.g00720.1.am.mk
- Zjn_sc00108.1.g00730.1.am.mk
- Zjn_sc00108.1.g00740.1.sm.mk
- Zjn_sc00125.1.g00250.1.am.mk
- Zjn_sc00125.1.g00270.1.sm.mk
- Zjn_sc00125.1.g00280.1.sm.mk
- Zjn_sc00125.1.g00320.1.am.mk
- Zjn_sc00146.1.g00160.1.am.mk
